Organism: Massilia glaciei. Proteins placed by automatic annotation (unreviewed entries).

Sub-pathway: glutaryl-CoA from L-lysine
Step 6 of 6: dihydrolipoyllysine-residue succinyltransferase (EC 2.3.1.61). Genes: C7C56_002570 (A0A2U2I6B9)
  N(6)-[(R)-dihydrolipoyl]-L-lysyl-[protein] + succinyl-CoA = N(6)-[(R)-S(8)-succinyldihydrolipoyl]-L-lysyl-[protein] + CoA [RHEA:15213]

Pathway: L-lysine degradation via saccharopine pathway (amino-acid degradation) in Massilia glaciei.
